Pathway: DNA replication - Spirosoma linguale
KEGG pathway sli03030
Organism: Spirosoma linguale (Prokaryotes > Bacteria > Bacteroidota > Spirosoma)
The steps and any description are KEGG's general ones. This genome's genes are matched to them by orthology.
Class: Genetic Information Processing > Replication and repair

A complex network of interacting proteins and enzymes is required for DNA replication. Generally, DNA replication follows a multistep enzymatic pathway. At the DNA replication fork, a DNA helicase (DnaB or MCM complex) precedes the DNA synthetic machinery and unwinds the duplex parental DNA in cooperation with the SSB or RPA. On the leading strand, replication occurs continuously in a 5 to 3 direction, whereas on the lagging strand, DNA replication occurs discontinuously by synthesis and joining of short Okazaki fragments. In prokaryotes, the leading strand replication apparatus consists of a DNA polymerase (pol III core), a sliding clamp (beta), and a clamp loader (gamma delta complex). The DNA primase (DnaG) is needed to form RNA primers. Normally, during replication of the lagging-strand DNA template, an RNA primer is removed either by an RNase H or by the 5 to 3 exonuclease activity of DNA pol I, and the DNA ligase joins the Okazaki fragments. In eukaryotes, three DNA polymerases (alpha, delta, and epsilon) have been identified. DNA primase forms a permanent complex with DNA polymerase alpha. PCNA and RFC function as a clamp and a clamp loader. FEN 1 and RNase H1 remove the RNA from the Okazaki fragments and DNA ligase I joins the DNA.

Genes
Slin_2705: Exonuclease RNase T and DNA polymerase III [K02342; EC 2.7.7.7]
Slin_5255: DNA polymerase III, epsilon subunit [K02342; EC 2.7.7.7]
Slin_5942: Exonuclease RNase T and DNA polymerase III [K02342; EC 2.7.7.7]
Slin_6834: Exonuclease RNase T and DNA polymerase III [K02342; EC 2.7.7.7]
Slin_0531: DNA polymerase III, alpha subunit [K02337; EC 2.7.7.7]
Slin_0023: DNA polymerase III, subunits gamma and tau [K02343; EC 2.7.7.7]
Slin_6089: DNA polymerase III gamma/tau subunits-like protein [K02341; EC 2.7.7.7]
Slin_1937: DNA polymerase III, delta subunit [K02340; EC 2.7.7.7]
Slin_4880: DNA polymerase III, beta subunit [K02338; EC 2.7.7.7]
Slin_1916: replicative DNA helicase [K02314; EC 5.6.2.3]
Slin_5973: DNA primase [K02316; EC 2.7.7.101]
Slin_5984: single-strand binding protein [K03111]
Slin_2423: double-stranded RNA/RNA-DNA hybrid binding protein-like protein [K03469; EC 3.1.26.4]
Slin_6108: Ribonuclease H [K03470; EC 3.1.26.4]
Slin_2539: DNA ligase, NAD-dependent [K01972; EC 6.5.1.2]
